Regulon: MLOC_43806 targets
Species: Hordeum vulgare
Database: PlantRegMap
Method: promoter motif matches that lie in conserved elements or pass the FunTFBS conservation filter

Targets with a functional binding site (FunTFBS) (20):
MLOC_14781 MLOC_20270 MLOC_20526 MLOC_22482 MLOC_30326 MLOC_34316 MLOC_52052 MLOC_54304 MLOC_54355 MLOC_55701 MLOC_57166 MLOC_58764 MLOC_60207 MLOC_61455 MLOC_64900 MLOC_65725 MLOC_66760 MLOC_68770 MLOC_74116 MLOC_75925

Targets with a motif in a conserved element (90):
MLOC_62666 MLOC_62055 MLOC_2453 MLOC_13341 MLOC_17512 MLOC_6819 MLOC_6711 MLOC_65616 MLOC_55354 MLOC_59696 MLOC_4214 MLOC_12877 MLOC_8233 MLOC_20514 MLOC_31327 MLOC_69406 MLOC_64771 MLOC_57238 MLOC_64327 EPlHVUG00000010029 MLOC_67798 MLOC_13209 MLOC_66827 MLOC_76486 MLOC_55833
MLOC_80433 MLOC_16457 MLOC_17902 MLOC_63540 MLOC_52238 MLOC_74954 MLOC_70299 MLOC_6315 MLOC_59383 MLOC_63073 EPlHVUG00000010035 MLOC_73768 MLOC_63569 MLOC_59078 MLOC_27159 MLOC_54417 MLOC_5636 MLOC_74179 MLOC_10498 MLOC_69680 MLOC_55039 MLOC_14939 MLOC_81021 MLOC_6447 MLOC_16638
MLOC_60093 MLOC_59642 MLOC_20998 MLOC_70906 MLOC_58203 MLOC_76054 MLOC_9144 MLOC_71936 MLOC_65250 MLOC_62963 MLOC_53116 MLOC_44097 MLOC_57041 MLOC_64008 MLOC_61561 MLOC_69931 MLOC_53860 MLOC_6490 MLOC_14228 MLOC_18092 MLOC_20762 MLOC_64898 MLOC_60900 MLOC_15612 MLOC_14041
MLOC_10013 MLOC_81248 MLOC_80679 MLOC_81728 MLOC_42305 MLOC_5568 MLOC_73459 MLOC_13080 MLOC_67352 MLOC_67741 MLOC_31548 MLOC_68427 MLOC_7265 MLOC_75029 MLOC_37273
